Vitamin B12 metabolism in Clostridium sporogenes PA 3679
Subsystem of AGORA2 Clostridium sporogenes PA 3679, a genome-scale metabolic model of Clostridium sporogenes PA 3679, version 2.01. It holds 30 reactions and 24 genes.

- ATP + Cobinamide + proton ⇌ Adenosyl cobinamide + triphosphate(5-) in the cytosol. Cobinamide adenyltransferase (EC 2.5.1.17), encoded by IYC_RS10760. MetaNetX MNXR81868.
- Adenosyl cobinamide + ATP → Adenosyl cobinamide phosphate + ADP + proton in the cytosol. Adenosyl cobinamide kinase (EC 2.7.1.156), encoded by IYC_RS10520. MetaNetX MNXR81559.
- Adenosyl cobinamide phosphate + GTP + proton → Adenosine-GDP-cobinamide + Diphosphate in the cytosol. Adenosyl cobinamide phosphate guanyltransferase (EC 2.7.1.156), encoded by 1075091.3.1795_35.peg. MetaNetX MNXR356.
- Adenosine-GDP-cobinamide + N1-(alpha-D-ribosyl)-5,6-dimethylbenzimidazole → Adenosylcobalamin + GMP + proton in the cytosol. Adenosylcobalamin 5-phosphate synthase (EC 3.1.3.73), encoded by 1075091.3.1881_37.peg. MetaNetX MNXR81563.
- Adenosyl cobinamide + GTP → Adenosyl cobinamide phosphate + GDP + proton in the cytosol. Adenosyl cobinamide kinase (GTP) (EC 2.7.1.156), encoded by IYC_RS10520. MetaNetX MNXR85460.
- S-Adenosyl-L-methionine + cobalt-precorrin 3 → S-Adenosyl-L-homocysteine + cobalt-precorrin 4 in the cytosol. precorrin-3B C17-methyltransferase (EC 2.1.1.131), encoded by 1075091.3.1751_9.peg or 1075091.3.1752_9.peg. MetaNetX MNXR68567.
- S-Adenosyl-L-methionine + Precorrin 1 ⇌ S-Adenosyl-L-homocysteine + dihydrosirohydrochlorin in the cytosol. S adenosyl L methionine precorrin 1 C methyltransferase, encoded by IYC_RS10610. MetaNetX MNXR6043.
- S-Adenosyl-L-methionine + Uroporphyrinogen III ⇌ S-Adenosyl-L-homocysteine + proton + Precorrin 1 in the cytosol. S adenosyl L methionine uroporphyrinogen III C methyltransferase, encoded by IYC_RS10610. MetaNetX MNXR5475.
- S-Adenosyl-L-methionine + dihydrosirohydrochlorin → S-Adenosyl-L-homocysteine + proton + Precorrin 3 A in the cytosol. precorrin-2 C20-methyltransferase (EC 2.1.1.130), encoded by 1075091.3.1754.peg. MetaNetX MNXR4115.
- dihydrosirohydrochlorin + Nicotinamide adenine dinucleotide → proton + Nicotinamide adenine dinucleotide - reduced + sirohydrochlorin in the cytosol. sirohydrochlorin dehydrogenase (NAD) (EC 1.3.1.76, 2.1.1.107), encoded by 1075091.3.1776_2.peg or 1075091.3.1778_1.peg. MetaNetX MNXR69898.
- Co2+ + sirohydrochlorin → cobalt-precorrin 2 + proton in the cytosol. sirohydrochlorin cobaltochelatase, irreversible (EC 4.99.1.3), encoded by 1075091.3.1748_3.peg. MetaNetX MNXR85382.
- Fe2+ + sirohydrochlorin → 3 proton + Siroheme in the cytosol. sirohydrochlorin ferrochelatase (EC 2.1.1.107, 1.3.1.76, 4.99.1.4), encoded by IYC_RS10750. MetaNetX MNXR69900.
- S-Adenosyl-L-methionine + Cobalt-precorrin-5b → S-Adenosyl-L-homocysteine + cobalt-precorrin 6 in the cytosol. Precorrin-5 C1-methyltransferase, step 2, encoded by 1075091.3.1762_13.peg. MetaNetX MNXR71638.
- cobalt-precorrin 6 + proton + Nicotinamide adenine dinucleotide phosphate - reduced → cobalt-dihydro-precorrin 6 + Nicotinamide adenine dinucleotide phosphate in the cytosol. precorrin-6A reductase (EC 1.3.1.54), encoded by 1075091.3.1750_15.peg. MetaNetX MNXR82030.
- 2 S-Adenosyl-L-methionine + cobalt-dihydro-precorrin 6 → 2 S-Adenosyl-L-homocysteine + Carbon dioxide + cobalt-precorrin 8 + proton in the cytosol. precorrin-6Y C5,15-methyltransferase (decarboxylating) (EC 2.1.1.132), encoded by 1075091.3.1761_21.peg. MetaNetX MNXR71639.
- cobalt-precorrin 8 ⇌ Cobyrinate in the cytosol. precorrin-8X methylmutase (EC 5.4.1.2), encoded by 1075091.3.1770_24.peg. MetaNetX MNXR82041.
- 2 ATP + Cobyrinate + 2 L-glutamine + Water → 2 ADP + Cob(II)yrinate a,c diamide + 2 L-glutamate + proton + Diphosphate in the cytosol. Cob(II)yrinate a,c-diamide synthase (glutamine-hydrolysing) (EC 6.3.1.-), encoded by 1075091.3.1774_27.peg. MetaNetX MNXR82083.
- 2 S-Adenosyl-L-methionine + Coproporphyrinogen III → 2 Carbon dioxide + 2 5-Deoxyadenosine + 2 L-methionine + Protoporphyrinogen IX in the cytosol. Oxygen Independent coproporphyrinogen-III oxidase (EC 1.3.99.22), no gene assigned. MetaNetX MNXR1273.
- 3 Fumarate + Protoporphyrinogen IX → Protoporphyrin + 3 Succinate in the cytosol. protoporphyrinogen oxidase (anaerobic) (EC 1.3.3.4), no gene assigned. MetaNetX MNXR69778.
- ATP + Cob(I)yrinate a,c diamide + proton → Adenosyl cobyrinate diamide + triphosphate(5-) in the cytosol. cob(I)yrinic acid a,c-diamide adenosyltransferase (EC 2.5.1.17), encoded by 1075091.3.1746_29.peg. MetaNetX MNXR82082.
- Adenosyl cobyrinate diamide + 4 ATP + 4 L-glutamine + 4 Water → adenosyl-cobyric acid + 4 ADP + 4 L-glutamate + 4 proton + 4 hydrogenphosphate in the cytosol. adenosylcobyric acid synthase (glutamine-hydrolysing) (EC 6.3.5.10), encoded by 1075091.3.1784.peg. MetaNetX MNXR81554.
- adenosyl-cobyric acid + D-1-Aminopropan-2-ol O-phosphate + ATP → Adenosyl cobinamide phosphate + ADP + proton + hydrogenphosphate in the cytosol. adenosylcobinamide-phosphate synthase (EC 6.3.1.10), encoded by 1075091.3.1783_33.peg. MetaNetX MNXR469.
- S-Adenosyl-L-methionine + Precorrin 3B → S-Adenosyl-L-homocysteine + 3 proton + Precorrin 4 in the cytosol. precorrin-3B C17-methyltransferase (EC 2.1.1.131), encoded by 1075091.3.1751_9.peg or 1075091.3.1752_9.peg. MetaNetX MNXR4114.
- S-Adenosyl-L-methionine + Precorrin 4 → S-Adenosyl-L-homocysteine + proton + Precorrin 5 in the cytosol. precorrin-4 C11-methyltransferase (EC 2.1.1.133), encoded by 1075091.3.1753.peg. MetaNetX MNXR4113.
- proton + Nicotinamide adenine dinucleotide phosphate - reduced + Precorrin 6A → Nicotinamide adenine dinucleotide phosphate + Precorrin 6B in the cytosol. precorrin-6A reductase (EC 1.3.1.54), encoded by 1075091.3.1750_15.peg. MetaNetX MNXR83575.
- 2 S-Adenosyl-L-methionine + Precorrin 6B → 2 S-Adenosyl-L-homocysteine + Carbon dioxide + 2 proton + Precorrin 8 in the cytosol. precorrin-6Y C5,15-methyltransferase (decarboxylating) (EC 2.1.1.132), encoded by 1075091.3.1759_17.peg. MetaNetX MNXR82040.
- proton + Precorrin 8 → Hydrogenobyrinate in the cytosol. precorrin-8X methylmutase (EC 5.4.1.2), encoded by 1075091.3.1770_24.peg. MetaNetX MNXR83577.
- 2 ATP + 2 L-glutamine + Water + Hydrogenobyrinate → 2 ADP + 2 L-glutamate + proton + Hydrogenobyrinate a,c diamide + Diphosphate in the cytosol. Hydrogenobyrinate  <=> Hydrogenobyrinate a,c diamide (EC 6.3.5.9, 6.3.5.11), encoded by 1075091.3.1774_27.peg. MetaNetX MNXR69835.
- N1-(5-Phospho-alpha-D-ribosyl)-5,6-dimethylbenzimidazole + Water → hydrogenphosphate + N1-(alpha-D-ribosyl)-5,6-dimethylbenzimidazole in the cytosol. alpha-ribazole 5-phosphate phosphatase (EC 3.1.3.-), encoded by IYC_RS10155. MetaNetX MNXR4671.
- proton + L-Threonine O-3-phosphate → D-1-Aminopropan-2-ol O-phosphate + Carbon dioxide in the cytosol. threonine-phosphate decarboxylase (EC 4.1.1.81), encoded by 1075091.3.1782.peg. MetaNetX MNXR5061.